UDP-alpha-D-glucuronate biosynthesis in Dethiosulfovibrio peptidovorans DSM 11002

Class: Nucleotide-sugar biosynthesis. Proteins placed by automatic annotation (unreviewed entries).

Sub-pathway: UDP-alpha-D-glucuronate from UDP-alpha-D-glucose
Step 1 of 1: UDP-glucose 6-dehydrogenase (EC 1.1.1.22). Genes: Dpep_0225 (D2Z339), Dpep_0778 (D2Z5Q7)
  UDP-alpha-D-glucose + 2 NAD(+) + H2O = UDP-alpha-D-glucuronate + 2 NADH + 3 H(+) [RHEA:23596]
